Histidine metabolism - Malassezia japonica
KEGG pathway mjp00340
Organism: Malassezia japonica (Eukaryotes > Fungi > Basidiomycetes > Malasseziomycetes)
The steps and any description are KEGG's general ones. This genome's genes are matched to them by orthology.
Only part of this genome's gene assignments is listed here.
Class: Metabolism > Amino acid metabolism

Reactions:
- N-(5'-Phospho-D-1'-ribulosylformimino)-5-amino-1-(5''-phospho-D-ribosyl)-4-imidazolecarboxamide => D-erythro-1-(Imidazol-4-yl)glycerol 3-phosphate. N-(5'-Phospho-D-1'-ribulosylformimino)-5-amino-1-(5''-phospho-D-ribosyl)-4-imidazolecarboxamide + L-Glutamine <=> D-erythro-1-(Imidazol-4-yl)glycerol 3-phosphate + 1-(5'-Phosphoribosyl)-5-amino-4-imidazolecarboxamide + L-Glutamate (R04558, EC 4.3.2.10). Catalysed by imidazole glycerol-phosphate synthase: HIS7 (85226350).
- 3-(Imidazol-4-yl)-2-oxopropyl phosphate <=> L-Histidinol phosphate. L-Histidinol phosphate + 2-Oxoglutarate <=> 3-(Imidazol-4-yl)-2-oxopropyl phosphate + L-Glutamate (R03243, EC 2.6.1.9). Catalysed by histidinol-phosphate aminotransferase: HIS5 (85227665).
- Carnosine => beta-Alanyl-N(pi)-methyl-L-histidine. S-Adenosyl-L-methionine + Carnosine <=> S-Adenosyl-L-homocysteine + beta-Alanyl-N(pi)-methyl-L-histidine (R02144, EC 2.1.1.22). Catalysed by carnosine N-methyltransferase: MJAP1_000173 (85223822).
